OR4A15
Organism: Homo sapiens
Evidence: text mining, prediction, high-throughput screens or automatic expansion of pathway diagrams; not curated as such by hand
Identifier: Q8NGL6
Protein name: Olfactory receptor 4A15

Text-mined or predicted regulation:
Transcription factors without a cited paper, each regulates transcription of OR4A15: MITF [PAZAR, DoRothEA confidence D]

Intercellular roles and location: cell surface, extracellular, plasma membrane, receptor, transmembrane